Organism: Eubacterium ramulus ATCC 29099. Proteins placed by automatic annotation (unreviewed entries).

Member: glycerol-3-phosphate dehydrogenase [NAD(P)(+)] (EC 1.1.1.94); glycerol-3-phosphate dehydrogenase (NAD(+)) (EC 1.1.1.8). Genes: gpsA (HMPREF0373_01343, U2R0V5)
  sn-glycerol 3-phosphate + NAD(+) = dihydroxyacetone phosphate + NADH + H(+) [RHEA:11092]
  sn-glycerol 3-phosphate + NADP(+) = dihydroxyacetone phosphate + NADPH + H(+) [RHEA:11096]

Pathway: glycerophospholipid metabolism (membrane lipid metabolism) in Eubacterium ramulus ATCC 29099.
